NADPH repair (eukaryotes)

Organism: Salvia miltiorrhiza Bunge
Source: RedsageCyc enzyme list, placed on PMN pathways by enzyme name (computationally predicted pathway/genome database)

Steps:
1. NADPH + H2O => (S)-NADPHX (RXN-20457; spontaneous)
   follows step 2
2. ATP + (S)-NADPHX => NADPH + ADP + phosphate + H+ (EC 4.2.1.93; RXN-13139)
   enzyme: ATP-dependent NADPH-hydrate dehydratase, encoded by SMIL_00000946
   follows step 4
3. NADPH + H2O => (R)-NADPHX (RXN-20456; spontaneous)
4. (R)-NADPHX => (S)-NADPHX (EC 5.1.99.6; RXN-13142)
   enzyme: NADPHX epimerase, encoded by SMIL_00015263, SMIL_00015264

Genes (3): SMIL_00000946, SMIL_00015263, SMIL_00015264

Identifier: PWY-8137
Pathway class: Generation of Precursor Metabolites and Energy
Expected taxonomic range: Eukaryota
References: PMID 21994945

Summary (from the reference record of this pathway):
NADPHX is a hydrated form of NADPH, where the hydroxyl group is attached at position 6 of the nicotinamide moiety. NAD(P)H spontaneously hydrates to both the (6S)- and (6R)- isomers. NADHX and NADPHX are inhibitors of several dehydrogenases [PMID 9851831] and it is thus important to eliminate them. This is achieved in eukaryotes by the combined action of two enzymes: EC 4.2.1.93, converts (S)-NADPHX back to NADPH at the expense of ATP. Since both (S)-NADPHX and (R)-NADPHX are formed, but the dehydratase can only dehydrate the S-form, a second enzyme, EC 5.1.99.6, epimerizes the R form to a 60:40 ratio of S/R forms [PMID 21994945]. In prokaryotes the two activities are catalyzed by a single bifunctional enzyme. The dehydratase activity of the prokaryotic enzyme is ADP-dependent, unlike the ATP-dependent eukaryotic enzyme [PMID 21994945] (see NADPH repair (prokaryotes)).
